UDP-N-acetyl-alpha-D-glucosamine biosynthesis in Phyllobacterium zundukense

Class: Nucleotide-sugar biosynthesis. Proteins placed by automatic annotation (unreviewed entries).

Sub-pathway: UDP-N-acetyl-alpha-D-glucosamine from N-acetyl-alpha-D-glucosamine 1-phosphate
Step 1 of 1: UDP-N-acetylglucosamine diphosphorylase (EC 2.7.7.23); glucosamine-1-phosphate N-acetyltransferase (EC 2.3.1.157). Genes: glmU (B5P45_03065, A0A2N9W4X4)
  N-acetyl-alpha-D-glucosamine 1-phosphate + UTP + H(+) = UDP-N-acetyl-alpha-D-glucosamine + diphosphate [RHEA:13509]
  alpha-D-glucosamine 1-phosphate + acetyl-CoA = N-acetyl-alpha-D-glucosamine 1-phosphate + CoA + H(+) [RHEA:13725]
